Organism: Quercus suber

Inferred computationally, by protein orthology, from the curated rice pathway; names of forms and residue numbers follow that pathway's proteins.

Steps (the source gives no order; links and order are inferred where one step's product is used by another):

Step 1: DWARF3 (D3) [nucleoplasm]->D53/D3 complex [nucleoplasm]
Inputs: Homologues of DWARF3 (D3) + Homologues of DWARF53 (D53)
Outputs: D53/D3 complex
Compartment: nucleoplasm
Where:
  Homologues of DWARF3 (D3) = any of gene-CFP56_19007, gene-CFP56_37934
  Homologues of DWARF53 (D53) = any of LOC111994556, gene-CFP56_58373
  D53/D3 complex = complex of Homologues of DWARF3 (D3), Homologues of DWARF53 (D53)
Follows, from another pathway: Expression of DWARF3
Next: step 2, step 4

Step 2: Formation of D53 repressor complex
Inputs: D53/D3 complex + TPL/TPR
Outputs: D3/D53/TPR:TPL complex
Compartment: nucleoplasm
Where:
  TPL/TPR = any of Homologues of TPL/TPR1 (Os01g0254100), gene-CFP56_53464, Homologues of TPR3 (LOC_Os03g14980)
  Homologues of TPL/TPR1 (Os01g0254100) = any of LOC112005985, gene-CFP56_38088
  Homologues of TPR3 (LOC_Os03g14980) = any of gene-CFP56_13741, gene-CFP56_24951
  D3/D53/TPR:TPL complex = complex of TPL/TPR, D53/D3 complex

Step 3: Strigolactone (SL) binds to its receptor D14
Inputs: gene-CFP56_32542 + strigolactone
Outputs: Strigolactone D14 complex
Compartment: nucleoplasm
Where:
  Strigolactone D14 complex = complex of strigolactone, gene-CFP56_32542
Next: step 4

Step 4: Ubiquitination of D53 in response to SL availability.
Inputs: Ubiquitination complex + gene-CFP56_40751 + D53/D3 complex + Strigolactone D14 complex
Outputs: D53/Ubiquitination complex
Compartment: nucleoplasm
Where:
  D53/Ubiquitination complex = complex of Homologues of DWARF3 (D3), Homologues of DWARF53 (D53), Ubiquitination complex, gene-CFP56_40751
Next: step 5

Step 5: proteosome mediated degradation of D53
Inputs: D53/Ubiquitination complex
Outputs: proteosome mediated degraded D53
Compartment: nucleoplasm

Step 6: Transcription of IPA1
Outputs: gene-CFP56_48281
Compartment: nucleoplasm
Inhibitors (-): Homologues of DWARF53 (D53)

Participating genes (sub-pathways included) (16): LOC111994556, LOC112005985, gene-CFP56_13741, gene-CFP56_17040, gene-CFP56_19007, gene-CFP56_19838, gene-CFP56_24951, gene-CFP56_32542, gene-CFP56_32605, gene-CFP56_36040, gene-CFP56_37934, gene-CFP56_38088, gene-CFP56_40751, gene-CFP56_48281, gene-CFP56_53464, gene-CFP56_58373

Pathway: Strigolactone signaling
Plant Reactome R-QSU-5654828; GO: response to strigolactone (GO:1902347)

Parent pathway: Hormone signaling, transport, and metabolism; Shoot gravitropism: development, growth, and architecture of shoot in response to gravity
Contains the pathways:
- Strigolactone biosynthesis